# Butanoate metabolism - Methanothermobacter marburgensis
KEGG pathway mmg00650
Organism: Methanothermobacter marburgensis (Prokaryotes > Archaea > Methanobacteriota > Methanothermobacter)
Projected from a reference pathway through KEGG orthologs, so not all of it need apply to this organism.
Class: Metabolism > Carbohydrate metabolism

[Reactions]
  Acetyl-CoA <=> Acetoacetyl-CoA. 2 Acetyl-CoA <=> CoA + Acetoacetyl-CoA (R00238, EC 2.3.1.9). Catalysed by acetyl-CoA C-acetyltransferase: atoB (MTBMA_c11890).
  Acetoacetyl-CoA + Acetyl-CoA => (S)-3-Hydroxy-3-methylglutaryl-CoA. (S)-3-Hydroxy-3-methylglutaryl-CoA + CoA <=> Acetyl-CoA + H2O + Acetoacetyl-CoA (R01978, EC 2.3.3.10). Catalysed by hydroxymethylglutaryl-CoA synthase: MTBMA_c11880.
  Pyruvate => (S)-2-Acetolactate. (S)-2-Acetolactate + CO2 <=> 2 Pyruvate (R00226, EC 2.2.1.6). Catalysed by acetolactate synthase I/II/III large subunit: ilvB (MTBMA_c00310), MTBMA_c01890; acetolactate synthase I/III small subunit: ilvH (MTBMA_c00300).
  Pyruvate => Acetyl-CoA. 2 Reduced ferredoxin + Acetyl-CoA + CO2 + 2 H+ <=> 2 Oxidized ferredoxin + Pyruvate + CoA (R01196, EC 1.2.7.1, 1.2.7.11). Catalysed by pyruvate ferredoxin oxidoreductase alpha subunit: porA1 (MTBMA_c03140); pyruvate ferredoxin oxidoreductase beta subunit: porB1 (MTBMA_c03130); pyruvate ferredoxin oxidoreductase delta subunit: porD (MTBMA_c03150); pyruvate ferredoxin oxidoreductase gamma subunit: porC (MTBMA_c03160); 2-oxoglutarate/2-oxoacid ferredoxin oxidoreductase subunit alpha: porA2 (MTBMA_c09230), korA (MTBMA_c14150); 2-oxoglutarate/2-oxoacid ferredoxin oxidoreductase subunit beta: porB2 (MTBMA_c09240), korB (MTBMA_c14160).
